# Solute transport > channels > CorA family > metal cation transporter (MRS/MGT)

Organism: Populus trichocarpa
Source: MapMan bin assignment (PLAZA 5.0)

Genes assigned to this bin (16):
LOC18094247, LOC7454907, LOC7466781, LOC7467525, LOC7468148, LOC7469643, LOC7471062, LOC7474921, LOC7490190, LOC7493236, LOC7498039, Potri.001G291600, Potri.001G291866, Potri.001G291932, Potri.005G070800, Potri.018G151800

Identifier: 24.3.3.1
Parent bin: Solute transport > channels > CorA family
